Multi-process regulation > calcium-dependent signalling > SnRK2-interacting calcium sensor activities
Pisum sativum, MapMan bin assignment (PLAZA 5.0)

Identifier: 27.7.3
Parent bin: Multi-process regulation > calcium-dependent signalling
Child terms with annotated genes: Multi-process regulation > calcium-dependent signalling > SnRK2-interacting calcium sensor activities > SCS-clade calcium sensor (2); Multi-process regulation > calcium-dependent signalling > SnRK2-interacting calcium sensor activities > SCSsister-clade calcium sensor (1); Multi-process regulation > calcium-dependent signalling > SnRK2-interacting calcium sensor activities > SRC1-clade calcium sensor (1); Multi-process regulation > calcium-dependent signalling > SnRK2-interacting calcium sensor activities > SRC2-clade calcium sensor (2)

Multi-process regulation > calcium-dependent signalling > SnRK2-interacting calcium sensor activities > SCS-clade calcium sensor (2):
Psat5g003440, Psat7g178120

Multi-process regulation > calcium-dependent signalling > SnRK2-interacting calcium sensor activities > SCSsister-clade calcium sensor (1):
Psat2g125040

Multi-process regulation > calcium-dependent signalling > SnRK2-interacting calcium sensor activities > SRC1-clade calcium sensor (1):
Psat4g142600

Multi-process regulation > calcium-dependent signalling > SnRK2-interacting calcium sensor activities > SRC2-clade calcium sensor (2):
Psat4g142600, Psat6g147040
